A KEGG organism pathway
Organism: Aeromonas mytilicola subsp. aquatica (Prokaryotes > Bacteria > other Gammaproteobacteria > Aeromonas)
The steps and any description are KEGG's general ones. This genome's genes are matched to them by orthology.
Only part of this genome's gene assignments is listed here.

Genes:
rpoB (ACFWHB_19950): DNA-directed RNA polymerase subunit beta [K03043; EC 2.7.7.6]
rpoC (ACFWHB_19945): DNA-directed RNA polymerase subunit beta' [K03046; EC 2.7.7.6]
rpoZ (ACFWHB_00170): DNA-directed RNA polymerase subunit omega [K03060; EC 2.7.7.6]

This pathway is RNA polymerase - Aeromonas mytilicola subsp. aquatica.
KEGG pathway amyq03020
Class: Genetic Information Processing > Transcription
